Organism: Gluconobacter wancherniae NBRC 103581. Proteins placed by automatic annotation (unreviewed entries).

Other members. Genes: acpP (GWA01_06710, A0A511B0B6)

Pathway: KDO(2)-lipid A biosynthesis (glycolipid biosynthesis) in Gluconobacter wancherniae NBRC 103581.
